Organism: Cenchrus purpureus
Source: MapMan bin assignment (PLAZA 5.0)

Genes assigned to this bin (2):
- GWHGAORA053501
- GWHGAORA017229

MapMan bin: Protein homeostasis > proteolysis > serine-type peptidase activities > S8-class protease (subtilisin) families > protease (SBT6.1)
Identifier: 19.4.2.1.6
Parent bin: Protein homeostasis > proteolysis > serine-type peptidase activities > S8-class protease (subtilisin) families
